# Riboflavin metabolism - Acipenser ruthenus (sterlet)
KEGG pathway arut00740
Organism: Acipenser ruthenus (sterlet) (Eukaryotes > Animals > Fishes > other Actinopterygii)
Derived from the reference map by orthology, which does not show that the pathway is active here.
Class: Metabolism > Metabolism of cofactors and vitamins

## Reactions
Riboflavin => FMN. ATP + Riboflavin <=> ADP + FMN (R00549, EC 2.7.1.26). Catalysed by riboflavin kinase: rfk (117420595).
FMN => FAD. ATP + FMN <=> Diphosphate + FAD (R00161, EC 2.7.7.2). Catalysed by FAD synthetase: flad1 (117395413), 117965054.
FMN => Riboflavin. FMN + H2O <=> Riboflavin + Orthophosphate (R00548, EC 3.1.3.2). Catalysed by tartrate-resistant acid phosphatase type 5: 117409816, acp5b (117411018), 117417216, 117962295; low molecular weight phosphotyrosine protein phosphatase: acp1 (117410592); lysosomal acid phosphatase: acp2 (117432246).
Riboflavin => Reduced riboflavin. Reduced riboflavin + NADP+ <=> Riboflavin + NADPH + H+ (R05707, EC 1.5.1.30). Catalysed by biliverdin reductase / flavin reductase: 117397815, 117415212.
FAD => FMN. FAD + H2O <=> AMP + FMN (R00160, EC 3.6.1.9). Catalysed by ectonucleotide pyrophosphatase/phosphodiesterase family member 1/3: 117394479, 117403254, 117411044.
FAD => FADH2. FAD + NADPH + H+ <=> FADH2 + NADP+ (R09520, EC 1.5.1.30). Catalysed by biliverdin reductase / flavin reductase: 117397815, 117415212.
